4 hydroxyphenylacetate catabolism in Cytophaga hutchinsonii ATCC 33406
Subsystem of EMBL GEMs Cytophaga hutchinsonii ATCC 33406, a genome-scale metabolic model of Cytophaga hutchinsonii ATCC 33406. It holds 7 reactions and 2 genes.
The model file names no subsystems; reactions are grouped by the subsystem or pathway that their identifiers have in BiGG, VMH, KEGG or MetaCyc, so a group may be only a fragment of its pathway.

1. 4 hydroxyphenylacetate 3 monooxygenase FADH2 (4HOXPACMOF), EC 1.14.14.9
   Flavin adenine dinucleotide reduced + O2 + 4-Hydroxyphenylacetate → Flavin adenine dinucleotide oxidized + H2O + 3-4-Dihydroxyphenylacetate  (cytosol)
   Genes: WP_011583649.1

2. 3 4 dihydroxyphenylacetate 2 3 dioxygenase (DHPDO), EC 1.13.11.15
   O2 + 3-4-Dihydroxyphenylacetate → H+ + 2-Hydroxy-5-carboxymethylmuconate-Semialdehyde  (cytosol)

3. 4 carboxy 2 hydroxymuconate 6 semialdehyde dehydrogenase (CMCMSAD), EC 1.2.1.60
   H2O + Nicotinamide adenine dinucleotide + 2-Hydroxy-5-carboxymethylmuconate-Semialdehyde → 2 H+ + Nicotinamide adenine dinucleotide - reduced + 5-Carboxymethyl-2-hydroxymuconate  (cytosol)

4. 5 carboxymethyl 2 hydroxymuconate delta isomerase (CMHMI), EC 5.3.3.10
   5-Carboxymethyl-2-hydroxymuconate → 5-Carboxy-2-oxohept-3-enedioate  (cytosol)

5. 5 carboxy 2 oxohept 3 enedioate decarboxylation (OPTCCL)
   H+ + 5-Carboxy-2-oxohept-3-enedioate → CO2 + 2-Hydroxyhepta-2-4-dienedioate  (cytosol)
   Genes: WP_011585274.1

6. 2hh24dd hydratase (2HH24DDH)
   H2O + 2-Hydroxyhepta-2-4-dienedioate → 4-Hydroxy-2-ketopimelate  (cytosol)

7. 4h2kpi Lyase (4H2KPILY), EC 4.1.2.52
   4-Hydroxy-2-ketopimelate → Pyruvate + Succinic semialdehyde  (cytosol)

Genes: WP_011583649.1, WP_011585274.1